Phytohormone action > ethylene > perception and signal transduction > receptor regulatory factor (TRP1)
Lolium perenne, MapMan bin assignment (PLAZA 5.0)

Identifier: 11.5.2.3
Parent bin: Phytohormone action > ethylene > perception and signal transduction

Genes assigned to this bin (2):
- V3.Lp_chr5_0G17812
- V3.Lp_chr5_0G6488
